A KEGG organism pathway
Organism: Herbaspirillum sp. meg3 (Prokaryotes > Bacteria > Betaproteobacteria > Herbaspirillum)
The steps and any description are KEGG's general ones. This genome's genes are matched to them by orthology.

Reactions
* Phosphonoacetaldehyde => Acetaldehyde. Phosphonoacetaldehyde + H2O <=> Acetaldehyde + Orthophosphate (R00747, EC 3.11.1.1). Catalysed by phosphonoacetaldehyde hydrolase: hmeg3_12340.
* Phosphonoacetaldehyde => Phosphonoacetate. Phosphonoacetaldehyde + NAD+ + H2O <=> Phosphonoacetate + NADH + H+ (R04251, EC 1.2.1.-). Catalysed by phosphonoacetaldehyde dehydrogenase: hmeg3_09345.
* Phosphonoacetate => Acetate. Phosphonoacetate + H2O <=> Acetate + Orthophosphate (R00318, EC 3.11.1.2). Catalysed by phosphonoacetate hydrolase: phnA (hmeg3_09350).
* 2-Aminoethylphosphonate => Phosphonoacetaldehyde. 2-Aminoethylphosphonate + Pyruvate <=> Phosphonoacetaldehyde + L-Alanine (R04152, EC 2.6.1.37). Catalysed by 2-aminoethylphosphonate-pyruvate transaminase: hmeg3_09375.
* N-Monomethyl-2-aminoethylphosphonate => Phosphonoacetaldehyde. N-Monomethyl-2-aminoethylphosphonate + Oxygen + H2O <=> Phosphonoacetaldehyde + Methylamine + Hydrogen peroxide (R13384, EC 1.5.3.27). Catalysed by 2-(methylaminoethyl)phosphonate oxidase: hmeg3_10710.
* 2-Aminoethylphosphonate => Phosphonoacetaldehyde. 2-Aminoethylphosphonate + Oxygen + H2O <=> Phosphonoacetaldehyde + Ammonia + Hydrogen peroxide (R13389, EC 1.5.3.27). Catalysed by 2-(methylaminoethyl)phosphonate oxidase: hmeg3_10710.

Compounds on the reference map, across all species
Pyruvate; Acetate; Glycine; Formate; Phosphoenolpyruvate; Acetaldehyde; D-Ribose 5-phosphate; D-Ribose 1,5-bisphosphate; Methane; 3-Phosphonopyruvate; Phosphonoacetaldehyde; 2-Aminoethylphosphonate; L-Phosphinothricin; 2-Amino-3-phosphonopropanoate; CMP-2-aminoethylphosphonate; CMP-N-trimethyl-2-aminoethylphosphonate; Diacylglyceryl-2-aminoethylphosphonate; Diacylglyceryl-N-trimethyl-2-aminoethylphosphonate; Lipophosphonoglycan; (2-Amino-1-hydroxyethyl)phosphonate; N-Monomethyl-2-aminoethylphosphonate; N-Dimethyl-2-aminoethylphosphonate; Ceramide 2-aminoethylphosphonate; Phosphonoacetate; Ciliatocholate; 1-Carboxyvinyl carboxyphosphonate; 3-(Hydrohydroxyphosphoryl)pyruvate; 2-Hydroxyethylphosphonate; Hydroxymethylphosphonate; Phosphonoformate; Bialaphos; N-Trimethyl-2-aminoethylphosphonate; Rhizocticin B; 2-Oxo-4-phosphonobutanoate; FR 900098; Formylphosphonate; Rhizocticin A; Phosphonoformyl-CMP; 2-Phosphinomethylmalate; Deamino-alpha-keto-demethylphosphinothricin; N-Acetyldemethylphosphinothricin; N-Acetyldemethylphosphinothricin tripeptide; N-Acetylbialaphos; N-Acetylphosphinothricin; Rhizocticin C; Rhizocticin D; Demethylphosphinothricin; Methylphosphonate; alpha-D-Ribose 1-methylphosphonate 5-triphosphate; alpha-D-Ribose 1-methylphosphonate 5-phosphate; alpha-D-Ribose 1,2-cyclic phosphate 5-phosphate; D-Ribose 2,5-bisphosphate; 3-Phosphinomethylmalate; 2-Acetamidoethylphosphonate; N-Ethylacetamide; (R)-2-(Phosphonomethyl)malate

This pathway is Phosphonate and phosphinate metabolism - Herbaspirillum sp. meg3.
KEGG pathway hee00440
Class: Metabolism > Metabolism of other amino acids

Natural products containing carbon-phosphorous bonds, so-called C-P compounds, are derivatives of phosphonate and phosphinate with substitution of alkyl group for hydrogen of phosphorus-hydrogen bonds. C-P compounds have been found in many organisms, but only protists and bacteria, mostly Actinobacteria, have biosynthetic capacity. A common reaction in the biosynthetic pathway is C-P bond forming reaction from phosphoenolpyruvate (PEP) to phosphonopyruvate (PnPy) catalyzed by PEP phosphomutase. 2-Aminoethylphosphonate (AEP) is the most abundant C-P compound in the natural world. AEP derivatives include phosphonoprotein, phosphonoglycan, and phosphonolipid. Other known C-P compounds are bioactive substances used in medicine (antibiotics) and agriculture (herbicide) such as fosfomycin, FR-33289, rhizocticin, and bialaphos.

Related pathways
* Glycolysis / Gluconeogenesis; Pentose phosphate pathway; Glycine, serine and threonine metabolism
